Naphthalene degradation - Oxynema acuminatum
KEGG pathway oac00626
Organism: Oxynema acuminatum (Prokaryotes > Bacteria > Cyanobacteriota > Oxynema)
Genes are placed on KEGG's reference pathway by orthology. The organism may not use every step.
Class: Metabolism > Xenobiotics biodegradation and metabolism

Reactions:
  1-Hydroxymethylnaphthalene => 1-Naphthaldehyde. 1-Hydroxymethylnaphthalene + NAD+ <=> 1-Naphthaldehyde + NADH + H+ (R06917, EC 1.1.1.1). Catalysed by S-(hydroxymethyl)glutathione dehydrogenase / alcohol dehydrogenase: Oscil6304_0594; acetaldehyde dehydrogenase / alcohol dehydrogenase: Oscil6304_2900.
  (2-Naphthyl)methanol => 2-Naphthaldehyde. (2-Naphthyl)methanol + NAD+ <=> 2-Naphthaldehyde + NADH + H+ (R06927, EC 1.1.1.1). Catalysed by S-(hydroxymethyl)glutathione dehydrogenase / alcohol dehydrogenase: Oscil6304_0594; acetaldehyde dehydrogenase / alcohol dehydrogenase: Oscil6304_2900.
